Polyunsaturated fatty acid biosynthesis in Dicaeum eximium

Class: Lipid metabolism. Proteins placed by automatic annotation (unreviewed entries).

Other members. Genes: Fads1_1 (DICEXI_R13233, A0A7K9JU37)
